Organism: Porphyromonas cangingivalis. Proteins placed by automatic annotation (unreviewed entries).

Sub-pathway: lipid IV(A) from (3R)-3-hydroxytetradecanoyl-[acyl-carrier-protein] and UDP-N-acetyl-alpha-D-glucosamine
Step 2 of 6: UDP-3-O-acyl-N-acetylglucosamine deacetylase (EC 3.5.1.108); 3-hydroxyacyl-[acyl-carrier-protein] dehydratase (EC 4.2.1.59). Genes: lpxC (HQ35_07885, A0A0A2EKU9)
  a UDP-3-O-[(3R)-3-hydroxyacyl]-N-acetyl-alpha-D-glucosamine + H2O = a UDP-3-O-[(3R)-3-hydroxyacyl]-alpha-D-glucosamine + acetate [RHEA:67816]
  a (3R)-hydroxyacyl-[ACP] = a (2E)-enoyl-[ACP] + H2O [RHEA:13097]
Step 6 of 6: tetraacyldisaccharide 4'-kinase (EC 2.7.1.130). Genes: lpxK (HQ35_01950, A0A0A2EYQ9)
  a lipid A disaccharide + ATP = a lipid IVA + ADP + H(+) [RHEA:67840]

Pathway: lipid IV(A) biosynthesis (glycolipid biosynthesis) in Porphyromonas cangingivalis.
